Organism: Manihot esculenta
Source: MapMan bin assignment (MapMan store resource 540)

Genes assigned to this bin (1):
- LOC110620400 (condensin complex subunit 1)

MapMan bin: Cell division > cell cycle organisation > chromatin condensation > condensin I/II complex > condensin-I-specific components > component CAP-D2A
Identifier: 13.2.2.1.3.1
Parent bin: Cell division > cell cycle organisation > chromatin condensation > condensin I/II complex > condensin-I-specific components
